Organism: Geospiza fortis. Proteins placed by automatic annotation (unreviewed entries).

Sub-pathway: N-acetyl-alpha-D-glucosamine 1-phosphate from alpha-D-glucosamine 6-phosphate (route I)
Step 1 of 2: glucosamine-phosphate N-acetyltransferase (EC 2.3.1.4). Genes: GNPNAT1 (A0A6I9HDZ6)
  D-glucosamine 6-phosphate + acetyl-CoA = N-acetyl-D-glucosamine 6-phosphate + CoA + H(+) [RHEA:10292]
Step 2 of 2: phosphoacetylglucosamine mutase (EC 5.4.2.3). Genes: PGM3 (A0A6I9HIG7)
  N-acetyl-alpha-D-glucosamine 1-phosphate = N-acetyl-D-glucosamine 6-phosphate [RHEA:23804]

Sub-pathway: alpha-D-glucosamine 6-phosphate from D-fructose 6-phosphate
Step 1 of 1: glutamine--fructose-6-phosphate transaminase (isomerizing) (EC 2.6.1.16). Genes: GFPT2 (A0A6I9HF05), GFPT1 (A0A8N5HXV3)
  D-fructose 6-phosphate + L-glutamine = D-glucosamine 6-phosphate + L-glutamate [RHEA:13237]

Pathway: UDP-N-acetyl-alpha-D-glucosamine biosynthesis (nucleotide-sugar biosynthesis) in Geospiza fortis.
